# RNA processing > organelle machinery > RNA modification > C-to-U RNA editing > PPR-type RNA editing factor activities > RNA editing factor (AEF1)

Organism: Zostera marina
Source: MapMan bin assignment (PLAZA 5.0)

Genes assigned to this bin (1):
- Zosma05g00620

Identifier: 16.11.3.3.4.43
Parent bin: RNA processing > organelle machinery > RNA modification > C-to-U RNA editing > PPR-type RNA editing factor activities
